UDP-alpha-D-glucuronate biosynthesis in Salisediminibacterium halotolerans

Class: Nucleotide-sugar biosynthesis. Proteins placed by automatic annotation (unreviewed entries).

Sub-pathway: UDP-alpha-D-glucuronate from UDP-alpha-D-glucose
Step 1 of 1: UDP-glucose 6-dehydrogenase (EC 1.1.1.22). Genes: SAMN05444126_1032 (A0A1H9QHL8)
  UDP-alpha-D-glucose + 2 NAD(+) + H2O = UDP-alpha-D-glucuronate + 2 NADH + 3 H(+) [RHEA:23596]
